S-adenosyl-L-methionine biosynthesis in Pectobacterium parmentieri

Class: Amino-acid biosynthesis. Proteins placed by automatic annotation (unreviewed entries).

Sub-pathway: S-adenosyl-L-methionine from L-methionine
Step 1 of 1: methionine adenosyltransferase (EC 2.5.1.6). Genes: metK (W5S_4247, A0A0H3I8M5), metK (W5S_4051, A0A0H3IDJ8)
  L-methionine + ATP + H2O = S-adenosyl-L-methionine + phosphate + diphosphate [RHEA:21080]
